Path2Models BMID000000142467: Cyanoamino acid metabolism
Organism: Oryza sativa subsp. japonica
11 reactions and 22 genes.
The model assigns no subsystems; reactions are grouped by the KEGG pathway of their KEGG reaction, so a group may be only a fragment of its pathway. Arrows are two-way because the pipeline did not curate directions.

1. 5,10-Methylenetetrahydrofolate:glycine hydroxymethyltransferase (MNXR2619_i), EC 2.1.2.1
   (6R)-5,10-methylenetetrahydrofolate + H2O + glycine <=> L-serine + (6S)-5,6,7,8-tetrahydrofolate  (intracellular)
   Genes: Os01t0874900_01 or Os03t0738400_01 or Os05t0429000_01 or Os11t0455800_01 or Os12t0409000_01 or Os04t0623800_01

2. (5-Glutamyl)-peptide:amino-acid 5-glutamyltransferase (MNXR41383_i), EC 2.3.2.2
   H2O + gamma-Glutamyl-beta-cyanoalanine <=> H(+) + 3-cyano-L-alaninate + L-glutamate  (intracellular)
   Genes: Os01t0151500_00 or Os04t0457500_01

3. gamma-Glutamyl-beta-aminopropiononitrile amidohydrolase (MNXR59575_i), EC 2.3.2.2
   H2O + gamma-glutamyl-beta-aminopropiononitrile <=> β-aminopropionitrile + L-glutamate  (intracellular)
   Genes: Os01t0151500_00 or Os04t0457500_01

4. RXN-5341.c (MNXR22682_i), EC 3.2.1.21
   H2O + linamarin <=> beta-D-glucose + 2-hydroxy-2-methylpropanenitrile  (intracellular)
   Genes: Os01t0771900_01 or Os01t0897600_01 or Os02t0131400_00 or Os03t0212800_01 or Os03t0749100_01 or Os03t0749300_01 or Os04t0474900_01 or Os05t0366600_01 or Os08t0509200_01 or Os09t0491100_01 or Os10t0323500_01

5. RXN-9674.c (MNXR23958_i), EC 3.2.1.21
   beta-D-glucose + (2R)-2-hydroxy-2-methylbutanenitrile <=> lotaustralin + H2O  (intracellular)
   Genes: Os01t0771900_01 or Os01t0897600_01 or Os02t0131400_00 or Os03t0212800_01 or Os03t0749100_01 or Os03t0749300_01 or Os04t0474900_01 or Os05t0366600_01 or Os08t0509200_01 or Os09t0491100_01 or Os10t0323500_01

6. RXN-9588.c (MNXR12066_i), EC 3.2.1.-, 3.2.1.21
   H2O + dhurrin <=> beta-D-glucose + (S)-4-hydroxymandelonitrile  (intracellular)
   Genes: Os01t0771900_01 or Os01t0897600_01 or Os02t0131400_00 or Os03t0212800_01 or Os03t0749100_01 or Os03t0749300_01 or Os04t0474900_01 or Os05t0366600_01 or Os08t0509200_01 or Os09t0491100_01 or Os10t0323500_01

7. amygdalin beta-glucosidase (MNXR8496_i), EC 3.2.1.117, 3.2.1.21
   H2O + (R)-amygdalin <=> (R)-prunasin + D-glucopyranose  (intracellular)
   Genes: Os01t0771900_01 or Os01t0897600_01 or Os02t0131400_00 or Os03t0212800_01 or Os03t0749100_01 or Os03t0749300_01 or Os04t0474900_01 or Os05t0366600_01 or Os08t0509200_01 or Os09t0491100_01 or Os10t0323500_01

8. (R)-Prunasin beta-D-glucohydrolase (MNXR8497_i), EC 3.2.1.118, 3.2.1.21
   H2O + (R)-prunasin <=> mandelonitrile + D-glucopyranose  (intracellular)
   Genes: Os01t0771900_01 or Os01t0897600_01 or Os02t0131400_00 or Os03t0212800_01 or Os03t0749100_01 or Os03t0749300_01 or Os04t0474900_01 or Os05t0366600_01 or Os08t0509200_01 or Os09t0491100_01 or Os10t0323500_01

9. Formamide amidohydrolase (MNXR2273_i), EC 3.5.1.49
   formamide + H2O <=> NH4(+) + formate  (intracellular)
   Genes: Os01t0764900_01

10. L-aspartate:ammonia ligase (AMP-forming) (MNXR844_i), EC 6.3.1.1, 6.3.5.4
   H(+) + diphosphate(3-) + AMP + L-asparagine zwitterion <=> NH4(+) + ATP + L-aspartate(1-)  (intracellular)
   Genes: Os03t0291500_01 or Os06t0265000_01

11. L-Asparagine amidohydrolase (MNXR842_i), EC 3.5.1.1, 3.5.1.38, 3.5.5.4
   NH4(+) + L-aspartate(1-) <=> L-asparagine zwitterion + H2O  (intracellular)
   Genes: Os03t0291500_01 or Os06t0265000_01

Genes: Os01t0874900_01, Os03t0738400_01, Os05t0429000_01, Os11t0455800_01, Os12t0409000_01, Os04t0623800_01, Os01t0151500_00, Os04t0457500_01, Os01t0771900_01, Os01t0897600_01, Os02t0131400_00, Os03t0212800_01, Os03t0749100_01, Os03t0749300_01, Os04t0474900_01, Os05t0366600_01, Os08t0509200_01, Os09t0491100_01, Os10t0323500_01, Os01t0764900_01, Os03t0291500_01, Os06t0265000_01